Glycine, serine and threonine metabolism - Betta splendens (Siamese fighting fish)
KEGG pathway bspl00260
Organism: Betta splendens (Siamese fighting fish) (Eukaryotes > Animals > Fishes > other Teleostei)
Genes are placed on KEGG's reference pathway by orthology. The organism may not use every step.
Class: Metabolism > Amino acid metabolism

Serine is derived from 3-phospho-D-glycerate, an intermediate of glycolysis, and glycine is derived from serine. Threonine is an essential amino acid, which animals cannot synthesize. In bacteria and plants, threonine is derived from aspartate.

Serine biosynthesis, glycerate-3P => serine (module M00020, complete in this genome):
1) 3-Phospho-D-glycerate <=> 3-Phosphonooxypyruvate. 3-Phospho-D-glycerate + NAD+ <=> 3-Phosphonooxypyruvate + NADH + H+ (R01513, EC 1.1.1.95). Catalysed by D-3-phosphoglycerate dehydrogenase / 2-oxoglutarate reductase: phgdh (114847688).
2) 3-Phosphonooxypyruvate <=> O-Phospho-L-serine. O-Phospho-L-serine + 2-Oxoglutarate <=> 3-Phosphonooxypyruvate + L-Glutamate (R04173, EC 2.6.1.52). Catalysed by phosphoserine aminotransferase: psat1 (114863066).
3) O-Phospho-L-serine => L-Serine. O-Phospho-L-serine + H2O <=> L-Serine + Orthophosphate (R00582, EC 3.1.3.3). Catalysed by phosphoserine phosphatase: psph (114868416).

Betaine biosynthesis, choline => betaine (module M00555, complete in this genome):
1) Choline => Betaine aldehyde. Choline + Acceptor <=> Betaine aldehyde + Reduced acceptor (R01025, EC 1.1.99.1). Catalysed by choline dehydrogenase: chdh (114859480).
2) Betaine aldehyde => Betaine. Betaine aldehyde + NAD+ + H2O <=> Betaine + NADH + 2 H+ (R02565, EC 1.2.1.8). Catalysed by aldehyde dehydrogenase family 7 member A1: aldh7a1 (114854446). Alternatively: Betaine aldehyde + NADP+ + H2O <=> Betaine + NADPH + 2 H+ (R02566, EC 1.2.1.8). Catalysed by aldehyde dehydrogenase family 7 member A1: aldh7a1.

Glycine cleavage system (module M00621, complete in this genome):
1) Glycine + Lipoylprotein <=> [Protein]-S8-aminomethyldihydrolipoyllysine + CO2 (R03425, EC 1.4.4.2). Catalysed by glycine cleavage system P protein (glycine dehydrogenase): gldc (114863192).
2) [Protein]-S8-aminomethyldihydrolipoyllysine + Tetrahydrofolate <=> Dihydrolipoylprotein + 5,10-Methylenetetrahydrofolate + Ammonia (R04125, EC 2.1.2.10). Catalysed by glycine cleavage system T protein (aminomethyltransferase): amt (114858583).
3) Dihydrolipoylprotein => Lipoylprotein. Dihydrolipoylprotein + NAD+ <=> Lipoylprotein + NADH + H+ (R03815, EC 1.8.1.4). Catalysed by dihydrolipoyl dehydrogenase: dldh (114857526).
4) From the substrate of step 2: Glycine + Tetrahydrofolate => Ammonia + 5,10-Methylenetetrahydrofolate. Glycine + Tetrahydrofolate + NAD+ <=> 5,10-Methylenetetrahydrofolate + Ammonia + CO2 + NADH + H+ (R01221, EC 1.4.1.27). Catalysed by glycine cleavage system P protein (glycine dehydrogenase): gldc; dihydrolipoyl dehydrogenase: dldh; glycine cleavage system T protein (aminomethyltransferase): amt; glycine cleavage system H protein: gcshb (114852545), 114857741.

Betaine metabolism, animals, betaine => glycine (module M00974, complete in this genome):
1) Betaine => N,N-Dimethylglycine. Betaine + L-Homocysteine <=> N,N-Dimethylglycine + L-Methionine (R02821, EC 2.1.1.5). Catalysed by betaine-homocysteine S-methyltransferase: 114862603, bhmt (114867454).
2) N,N-Dimethylglycine => Sarcosine. N,N-Dimethylglycine + Tetrahydrofolate + Electron-transferring flavoprotein <=> Sarcosine + 5,10-Methylenetetrahydrofolate + Reduced electron-transferring flavoprotein (R01565, EC 1.5.8.4). Catalysed by dimethylglycine dehydrogenase: dmgdh (114867452).
3) Sarcosine => Glycine. Sarcosine + Tetrahydrofolate + Electron-transferring flavoprotein <=> Glycine + 5,10-Methylenetetrahydrofolate + Reduced electron-transferring flavoprotein (R00611, EC 1.5.8.3). Catalysed by sarcosine dehydrogenase: sardh (114866771).

Cysteine biosynthesis, homocysteine + serine => cysteine (module M00338, complete in this genome):
1) L-Serine + L-Homocysteine => L-Cystathionine. L-Serine + L-Homocysteine <=> L-Cystathionine + H2O (R01290, EC 4.2.1.22). Catalysed by cystathionine beta-synthase: 114844589, cbsb (114846773).
2) L-Cystathionine <=> L-Cysteine. L-Cystathionine + H2O <=> L-Cysteine + Ammonia + 2-Oxobutanoate (R01001, EC 4.4.1.1). Catalysed by cystathionine gamma-lyase: cth (114854638).

Creatine pathway (module M00047, complete in this genome):
1) L-Arginine => Guanidinoacetate. L-Arginine + Glycine <=> L-Ornithine + Guanidinoacetate (R00565, EC 2.1.4.1). Catalysed by glycine amidinotransferase: gatm (114852694).
2) Guanidinoacetate => Creatine. S-Adenosyl-L-methionine + Guanidinoacetate <=> S-Adenosyl-L-homocysteine + Creatine (R01883, EC 2.1.1.2). Catalysed by guanidinoacetate N-methyltransferase: gamt (114854827).
3) Creatine => Phosphocreatine. ATP + Creatine <=> ADP + Phosphocreatine (R01881, EC 2.7.3.2). Catalysed by creatine kinase: ckba (114848575), 114849333, 114857818, 114862877, ckmt2a (114866959); creatine kinase M-type: zgc:172076 (114860047), ckmb (114867752), ckma (114869114).
4) Phosphocreatine => Creatinine. Phosphocreatine <=> Creatinine + Orthophosphate (R07420). Non-enzymatic.

Betaine degradation, bacteria, betaine => pyruvate (module M00975, partly present):
1) Betaine => N,N-Dimethylglycine. Reaction R13016. No gene is listed for this step.
2) N,N-Dimethylglycine => Sarcosine. Reaction R01565 (dmgdh), as in step 2 of module M00974.
3) Sarcosine => Glycine. Sarcosine + H2O + Oxygen <=> Glycine + Formaldehyde + Hydrogen peroxide (R00610, EC 1.5.3.1). Catalysed by sarcosine oxidase / L-pipecolate oxidase: pipox (114868111).
4) Glycine <=> L-Serine. 5,10-Methylenetetrahydrofolate + Glycine + H2O <=> Tetrahydrofolate + L-Serine (R00945, EC 2.1.2.1). Catalysed by glycine hydroxymethyltransferase: shmt2 (114856346), shmt1 (114860221).
5) L-Serine => Pyruvate. L-Serine <=> Pyruvate + Ammonia (R00220, EC 4.3.1.17, 4.3.1.19). Catalysed by threonine dehydratase: 114842174; L-serine/L-threonine ammonia-lyase: sdsl (114848148), 114861994.

Further reactions:
* L-Threonine <=> Glycine. L-Threonine <=> Glycine + Acetaldehyde (R00751, EC 4.1.2.48). Catalysed by threonine aldolase: tha1 (114845807).
* Glycine => Glyoxylate. Glycine + H2O + Oxygen <=> Glyoxylate + Ammonia + Hydrogen peroxide (R00366, EC 1.4.3.3). Catalysed by D-amino-acid oxidase: 114862208, 114862212.
* Glycine <=> Sarcosine. S-Adenosyl-L-methionine + Glycine <=> S-Adenosyl-L-homocysteine + Sarcosine (R00367, EC 2.1.1.20). Catalysed by glycine N-methyltransferase: gnmt (114848273).
* Glycine <=> L-2-Amino-3-oxobutanoic acid. Acetyl-CoA + Glycine <=> CoA + L-2-Amino-3-oxobutanoic acid (R00371, EC 2.3.1.29). Catalysed by glycine C-acetyltransferase: gcat (114860241).
* Aminoacetone => Methylglyoxal. Aminoacetone + H2O + Oxygen <=> Methylglyoxal + Ammonia + Hydrogen peroxide (R02529, EC 1.4.3.21, 1.4.3.4). Catalysed by monoamine oxidase: maoa (114847384), si:ch211-127i16.2 (114866676); primary-amine oxidase: aoc2 (114860924).
* Glycine <=> Glyoxylate. Glycine + 2-Oxoglutarate <=> Glyoxylate + L-Glutamate (R00372, EC 2.6.1.44). Catalysed by alanine-glyoxylate transaminase / (R)-3-amino-2-methylpropionate-pyruvate transaminase: agxt2 (114867407); alanine-glyoxylate transaminase / serine-glyoxylate transaminase / serine-pyruvate transaminase: agxtb (114844733), agxta (114853733).
* Glycine => 5-Aminolevulinate. Succinyl-CoA + Glycine <=> 5-Aminolevulinate + CoA + CO2 (R00830, EC 2.3.1.37). Catalysed by 5-aminolevulinate synthase: alas1 (114856112), alas2 (114858897).
* Glycine <=> L-Allothreonine. L-Allothreonine <=> Glycine + Acetaldehyde (R06171, EC 4.1.2.48). Catalysed by threonine aldolase: tha1.
* L-Threonine => 2-Oxobutanoate. L-Threonine <=> 2-Oxobutanoate + Ammonia (R00996, EC 4.3.1.19). Catalysed by threonine dehydratase: 114842174; L-serine/L-threonine ammonia-lyase: sdsl, 114861994.
* L-Threonine => L-2-Amino-3-oxobutanoic acid. L-Threonine + NAD+ <=> L-2-Amino-3-oxobutanoic acid + NADH + H+ (R01465, EC 1.1.1.103). Catalysed by threonine 3-dehydrogenase: tdh2 (114848784), tdh (114849624).
* L-Serine <=> Hydroxypyruvate. L-Serine + Pyruvate <=> Hydroxypyruvate + L-Alanine (R00585, EC 2.6.1.51). Catalysed by alanine-glyoxylate transaminase / serine-glyoxylate transaminase / serine-pyruvate transaminase: agxtb, agxta.
* L-Serine <=> Glycine. L-Serine + Glyoxylate <=> Hydroxypyruvate + Glycine (R00588, EC 2.6.1.45). Catalysed by alanine-glyoxylate transaminase / serine-glyoxylate transaminase / serine-pyruvate transaminase: agxtb, agxta.
* D-Serine <=> Pyruvate. D-Serine <=> Pyruvate + Ammonia (R00221, EC 4.3.1.18). Catalysed by D-serine ammonia-lyase: zgc:162816 (114845155).
* L-Serine => L-Cysteine. L-Serine + Hydrogen sulfide <=> L-Cysteine + H2O (R00891, EC 4.2.1.22). Catalysed by cystathionine beta-synthase: 114844589, cbsb.
* D-Glycerate <=> Hydroxypyruvate. D-Glycerate + NAD+ <=> Hydroxypyruvate + NADH + H+ (R01388, EC 1.1.1.81). Catalysed by glyoxylate/hydroxypyruvate reductase: grhprb (114854063), grhpra (114864829).
* D-Glycerate <=> Hydroxypyruvate. D-Glycerate + NADP+ <=> Hydroxypyruvate + NADPH + H+ (R01392, EC 1.1.1.79, 1.1.1.81). Catalysed by glyoxylate/hydroxypyruvate reductase: grhprb, grhpra.
* D-Glycerate => 2-Phospho-D-glycerate. D-Glycerate + ATP <=> 2-Phospho-D-glycerate + ADP (R08572, EC 2.7.1.165). Catalysed by glycerate 2-kinase: glyctk (114856376).
* 2-Phospho-D-glycerate <=> 3-Phospho-D-glycerate (R01518, EC 5.4.2.11). Catalysed by 2,3-bisphosphoglycerate-dependent phosphoglycerate mutase: 114842125, pgam1b (114852529), pgam2 (114867341); bisphosphoglycerate/phosphoglycerate mutase: bpgm (114857824).

Modules complete in this genome:
* Serine biosynthesis, glycerate-3P => serine (M00020)
* Cysteine biosynthesis, homocysteine + serine => cysteine (M00338)
* Creatine pathway (M00047)
* Betaine biosynthesis, choline => betaine (M00555)
* Glycine cleavage system (M00621)
* Betaine metabolism, animals, betaine => glycine (M00974)
